A KEGG organism pathway
Organism: Sphingomonas panacisoli (Prokaryotes > Bacteria > Alphaproteobacteria > Sphingomonas)
Genes are placed on KEGG's reference pathway by orthology. The organism may not use every step.

Reaction sequence 1
Step 1: L-Glutamate => N-Acetyl-L-glutamate. Acetyl-CoA + L-Glutamate <=> CoA + N-Acetyl-L-glutamate (R00259, EC 2.3.1.1). Catalysed by glutamate N-acetyltransferase / amino-acid N-acetyltransferase: argJ (FPZ24_09345).
Step 2: N-Acetyl-L-glutamate => N-Acetyl-L-glutamate 5-phosphate. ATP + N-Acetyl-L-glutamate <=> ADP + N-Acetyl-L-glutamate 5-phosphate (R02649, EC 2.7.2.8). Catalysed by acetylglutamate kinase: argB (FPZ24_01250).
Step 3: N-Acetyl-L-glutamate 5-phosphate => N-Acetyl-L-glutamate 5-semialdehyde. N-Acetyl-L-glutamate 5-semialdehyde + Orthophosphate + NADP+ <=> N-Acetyl-L-glutamate 5-phosphate + NADPH + H+ (R03443, EC 1.2.1.38). Catalysed by N-acetyl-gamma-glutamyl-phosphate reductase: argC (FPZ24_09005).
Step 4: N-Acetyl-L-glutamate 5-semialdehyde => N-Acetylornithine. N-Acetylornithine + 2-Oxoglutarate <=> N-Acetyl-L-glutamate 5-semialdehyde + L-Glutamate (R02283, EC 2.6.1.11). Catalysed by acetylornithine/N-succinyldiaminopimelate aminotransferase: FPZ24_02435.
Step 5: N-Acetylornithine <=> L-Ornithine. N-Acetylornithine + L-Glutamate <=> L-Ornithine + N-Acetyl-L-glutamate (R02282, EC 2.3.1.35). Catalysed by glutamate N-acetyltransferase / amino-acid N-acetyltransferase: argJ.

Reaction sequence 2
Step 1: Carbamoyl phosphate + L-Ornithine => L-Citrulline. Carbamoyl phosphate + L-Ornithine <=> Orthophosphate + L-Citrulline (R01398, EC 2.1.3.3). Catalysed by ornithine carbamoyltransferase: argF (FPZ24_02440).
Step 2: L-Citrulline + L-Aspartate => N-(L-Arginino)succinate. ATP + L-Citrulline + L-Aspartate <=> AMP + Diphosphate + N-(L-Arginino)succinate (R01954, EC 6.3.4.5). Catalysed by argininosuccinate synthase: FPZ24_00240.
Step 3: N-(L-Arginino)succinate => L-Arginine + Fumarate. N-(L-Arginino)succinate <=> Fumarate + L-Arginine (R01086, EC 4.3.2.1). Catalysed by argininosuccinate lyase: argH (FPZ24_14745).

Reaction sequence 3 (genes listed for only part of it)
Step 1: Ammonia => L-Glutamine. ATP + L-Glutamate + Ammonia <=> ADP + Orthophosphate + L-Glutamine (R00253, EC 6.3.1.2). Catalysed by glutamine synthetase: glnA (FPZ24_02990).
Step 2: L-Glutamine => Carbamoyl phosphate. 2 ATP + L-Glutamine + HCO3- + H2O <=> 2 ADP + Orthophosphate + L-Glutamate + Carbamoyl phosphate (R00575, EC 6.3.5.5). Catalysed by carbamoyl-phosphate synthase large subunit: carB (FPZ24_06975); carbamoyl-phosphate synthase small subunit: carA (FPZ24_06960).
Step 3: Carbamoyl phosphate => L-Citrulline. Reaction R01398 (argF), as in step 1 of reaction sequence 2.
Step 4: L-Citrulline => N-(L-Arginino)succinate. Reaction R01954 (FPZ24_00240), as in step 2 of reaction sequence 2.
Step 5: N-(L-Arginino)succinate => L-Arginine. Reaction R01086 (argH), as in step 3 of reaction sequence 2.
Step 6: L-Arginine => CO2 + Ammonia. Reaction R13308. No gene is listed for this step.

Further reactions
- L-Glutamate <=> Ammonia. L-Glutamate + NAD+ + H2O <=> 2-Oxoglutarate + Ammonia + NADH + H+ (R00243, EC 1.4.1.2). Catalysed by glutamate dehydrogenase: FPZ24_13110.
- L-Glutamine => Ammonia. L-Glutamine + H2O <=> L-Glutamate + Ammonia (R00256, EC 3.5.1.2, 6.3.5.5). Catalysed by carbamoyl-phosphate synthase large subunit: carB; carbamoyl-phosphate synthase small subunit: carA; phosphoribosylformylglycinamidine synthase subunit PurQ / glutaminase: purQ (FPZ24_05970).
- 2-Oxoglutarate => L-Glutamate. L-Aspartate + 2-Oxoglutarate <=> Oxaloacetate + L-Glutamate (R00355, EC 2.6.1.1). Catalysed by aspartate aminotransferase: FPZ24_00415.

Compounds on the reference map, across all species
CO2; Ammonia; L-Glutamate; 2-Oxoglutarate; L-Aspartate; L-Arginine; L-Glutamine; L-Ornithine; Urea; Fumarate; Carbamoyl phosphate; L-Citrulline; N-Acetylornithine; N-Acetyl-L-glutamate; Urea-1-carboxylate; N-Acetyl-L-glutamate 5-semialdehyde; N-(L-Arginino)succinate; N-Acetyl-L-glutamate 5-phosphate; N-Acetyl-L-citrulline; LysW-L-glutamate; LysW-L-glutamyl 5-phosphate; LysW-L-glutamate 5-semialdehyde; LysW-L-ornithine

Name of this pathway: Arginine biosynthesis - Sphingomonas panacisoli
KEGG pathway spai00220
Class: Metabolism > Amino acid metabolism

Modules complete in this genome
- Ornithine biosynthesis, glutamate => ornithine (M00028)
- Arginine biosynthesis, ornithine => arginine (M00844)

Related pathways
- Citrate cycle (TCA cycle); Pyrimidine metabolism; Alanine, aspartate and glutamate metabolism; Arginine and proline metabolism; D-Amino acid metabolism; Nitrogen metabolism
